# DNA replication - Qipengyuania psychrotolerans
KEGG pathway qps03030
Organism: Qipengyuania psychrotolerans (Prokaryotes > Bacteria > Alphaproteobacteria > Qipengyuania)
Genes are placed on KEGG's reference pathway by orthology. The organism may not use every step.
Class: Genetic Information Processing > Replication and repair

A complex network of interacting proteins and enzymes is required for DNA replication. Generally, DNA replication follows a multistep enzymatic pathway. At the DNA replication fork, a DNA helicase (DnaB or MCM complex) precedes the DNA synthetic machinery and unwinds the duplex parental DNA in cooperation with the SSB or RPA. On the leading strand, replication occurs continuously in a 5 to 3 direction, whereas on the lagging strand, DNA replication occurs discontinuously by synthesis and joining of short Okazaki fragments. In prokaryotes, the leading strand replication apparatus consists of a DNA polymerase (pol III core), a sliding clamp (beta), and a clamp loader (gamma delta complex). The DNA primase (DnaG) is needed to form RNA primers. Normally, during replication of the lagging-strand DNA template, an RNA primer is removed either by an RNase H or by the 5 to 3 exonuclease activity of DNA pol I, and the DNA ligase joins the Okazaki fragments. In eukaryotes, three DNA polymerases (alpha, delta, and epsilon) have been identified. DNA primase forms a permanent complex with DNA polymerase alpha. PCNA and RFC function as a clamp and a clamp loader. FEN 1 and RNase H1 remove the RNA from the Okazaki fragments and DNA ligase I joins the DNA.

## Genes
dnaQ (K3166_12790): DNA polymerase III subunit epsilon [K02342; EC 2.7.7.7]
dnaE (K3166_05525): DNA polymerase III subunit alpha [K02337; EC 2.7.7.7]
K3166_08125: DNA polymerase III subunit gamma/tau [K02343; EC 2.7.7.7]
K3166_06210: DNA polymerase III subunit delta' [K02341; EC 2.7.7.7]
K3166_12095: DNA polymerase III subunit delta [K02340; EC 2.7.7.7]
K3166_08565: DNA polymerase III subunit chi [K02339; EC 2.7.7.7]
dnaN (K3166_05215): DNA polymerase III subunit beta [K02338; EC 2.7.7.7]
K3166_10825: replicative DNA helicase [K02314; EC 5.6.2.3]
dnaG (K3166_06765): DNA primase [K02316; EC 2.7.7.101]
ssb (K3166_09900): single-stranded DNA-binding protein [K03111]
rnhA (K3166_09260): ribonuclease HI [K03469; EC 3.1.26.4]
polA (K3166_00595): DNA polymerase I [K02335; EC 2.7.7.7]
ligA (K3166_05340): NAD-dependent DNA ligase LigA [K01972; EC 6.5.1.2]
